Purine salvage in Pelobacter propionicus DSM 2379

Genome GCF_000015045.1 (Thermodesulfobacteriota); 3 of 5 orthologous groups present.

- XapA, Purine nucleoside phosphorylase (COG0005; EC 2.4.2.1): PPRO_RS02105 (WP_011734378.1, 287 aa)
- Apt, Adenine/guanine phosphoribosyltransferases (COG0503; EC 2.4.2.7): PPRO_RS13575 (WP_041532834.1, 171 aa)
- HptA, Hypoxanthine-guanine phosphoribosyltransferase (COG0634; EC 2.4.2.8): PPRO_RS14910 (WP_011736837.1, 183 aa)
Not found in this genome: DeoD (COG0813), Hpt1 (COG2236)
